Protein modification > phosphorylation > TKL protein kinase superfamily > RLCK-VII receptor-like protein kinase families
Populus trichocarpa, MapMan bin assignment (PLAZA 5.0)

Identifier: 18.4.1.37
Parent bin: Protein modification > phosphorylation > TKL protein kinase superfamily
Child terms with annotated genes: Protein modification > phosphorylation > TKL protein kinase superfamily > RLCK-VII receptor-like protein kinase families > receptor-like protein kinase (RLCK-VIIa) (63); Protein modification > phosphorylation > TKL protein kinase superfamily > RLCK-VII receptor-like protein kinase families > receptor-like protein kinase (RLCK-VIIb) (2)

Protein modification > phosphorylation > TKL protein kinase superfamily > RLCK-VII receptor-like protein kinase families > receptor-like protein kinase (RLCK-VIIa) (63):
LOC7467548, LOC18103739, LOC7469781, LOC7454265, LOC18096772, LOC18107879, LOC7491982, LOC7473253, LOC7484048, LOC7463566, LOC7494700, LOC112325288, LOC7496854, LOC7494701, LOC7458144, LOC18107248, LOC7485464, LOC7478348, LOC127905153, LOC7481536, LOC7454427, LOC7465109, LOC18105107, LOC7485733, LOC7471137,
LOC7460572, LOC7457689, LOC7490761, LOC7479865, LOC18095944, LOC7471491, LOC18100251, LOC18111281, LOC7480457, LOC7458542, LOC18096909, LOC18100172, LOC7463445, LOC7475382, LOC7489617, LOC18102341, LOC7496855, LOC7487449, LOC7459048, LOC18098151, LOC18100044, LOC18111280, LOC7491921, LOC7481689, LOC18094044,
LOC7470080, LOC7481198, LOC18100332, LOC7463048, LOC7490473, LOC7489282, LOC112324530, LOC7485703, LOC7487231, LOC7472558, LOC18094720, LOC7482445, LOC7488115

Protein modification > phosphorylation > TKL protein kinase superfamily > RLCK-VII receptor-like protein kinase families > receptor-like protein kinase (RLCK-VIIb) (2):
LOC18101543 LOC7462621
